Target: XP+575844
Organism: Rattus norvegicus (translated from human by orthology)
Evidence: text mining, prediction, high-throughput screens or automatic expansion of pathway diagrams; not curated as such by hand
Identifier: XP_575844

Text-mined or predicted regulation:
Phosphorylation at Ser1242 by Egf [BEL-Large-Corpus; PMID 17081983]